Organism: Mucilaginibacter gossypii. Proteins placed by automatic annotation (unreviewed entries).

Sub-pathway: spermidine from putrescine
Step 1 of 1: spermidine synthase (EC 2.5.1.16). Genes: speE (SAMN05192573_1118, A0A1G8DRM5)
  S-adenosyl 3-(methylsulfanyl)propylamine + putrescine = S-methyl-5'-thioadenosine + spermidine + H(+) [RHEA:12721]

Pathway: spermidine biosynthesis (amine and polyamine biosynthesis) in Mucilaginibacter gossypii.
